EMBL GEMs Stenotrophomonas panacihumi JCM 16536: Galactose metabolism
Organism: Stenotrophomonas panacihumi JCM 16536
3 reactions and 1 gene.
The model file names no subsystems; reactions are grouped by the subsystem or pathway that their identifiers have in BiGG, VMH, KEGG or MetaCyc, so a group may be only a fragment of its pathway.

reaction | equation | compartment | EC | gene rule | PMID
GALT: Galactose 1 phosphate uridylyltransferase | Alpha-D-Galactose 1-phosphate + H+ + UTP <=> Diphosphate + UDPgalactose | cytosol | 2.7.7.64 | - | -
GLCAASE3: Beta-glucuronidase (tryptophanyl) | H2O + Tryptophanyl-beta-D-glucuronide => D-Glucuronate + H+ + L-Tryptophan | cytosol | - | WP_057646484.1 | -
GLCURT: Glucuronosyltransferase (tryptophanyl) | L-Tryptophan + UDP-D-glucuronate <=> UDP + Tryptophanyl-beta-D-glucuronide | cytosol | - | - | -